One subsystem of Path2Models BMID000000141885, a genome-scale metabolic model of Marinomonas sp. (strain MWYL1): 29 reactions and 69 genes.
The model assigns no subsystems; reactions are grouped by the KEGG pathway of their KEGG reaction, so a group may be only a fragment of its pathway. Arrows are two-way because the pipeline did not curate directions.

1. Succinate:CoA ligase (ADP-forming), EC 6.2.1.4, 6.2.1.5
   ADP + phosphate + succinyl-CoA(5-) <=> CoA + succinate(2-) + ATP  (intracellular)
   Genes: Mmwyl1_2796 or Mmwyl1_2797
   KEGG R00405

2. Succinate:(acceptor) oxidoreductase, EC 1.3.5.1, 1.3.99.1
   H(+) + succinate(2-) + FAD <=> H(+) + FADH2 + fumarate(2-)  (intracellular)
   Genes: Mmwyl1_2801 or Mmwyl1_2802 or Mmwyl1_2803 or Mmwyl1_2804
   KEGG R00408

3. (S)-malate hydro-lyase (fumarate-forming), EC 4.2.1.2
   H2O + fumarate(2-) <=> (S)-malate  (intracellular)
   Genes: Mmwyl1_2334 or Mmwyl1_3686 or MetaCyc_GHKD_3768_MONOMER
   KEGG R01082

4. succinyl-CoA:malate CoA-transferase, EC 2.8.3.-
   succinyl-CoA(5-) + (S)-malate <=> (S)-malyl-CoA + succinate(2-)  (intracellular)
   Genes: Mmwyl1_2796 or Mmwyl1_2797
   KEGG R00406

5. (S)-malate:NAD+ oxidoreductase, EC 1.1.1.299, 1.1.1.37, 1.1.1.38
   H(+) + NADH(2-) + oxaloacetate <=> NAD(+) + (S)-malate  (intracellular)
   Genes: MetaCyc_GHKD_4248_MONOMER
   KEGG R00342

6. (S)-3-Hydroxybutanoyl-CoA:NAD+ oxidoreductase, EC 1.1.1.157, 1.1.1.211, 1.1.1.35
   H(+) + NADH(2-) + acetoacetyl-CoA(4-) <=> (S)-3-hydroxybutanoyl-CoA(4-) + NAD(+)  (intracellular)
   Genes: Mmwyl1_1578 or Mmwyl1_3099
   KEGG R01975

7. (S)-3-Hydroxybutanoyl-CoA hydro-lyase, EC 4.2.1.-, 4.2.1.116, 4.2.1.17, 4.2.1.55
   H2O + crotonoyl-CoA(4-) <=> (S)-3-hydroxybutanoyl-CoA(4-)  (intracellular)
   Genes: Mmwyl1_1578 or Mmwyl1_3101 or MetaCyc_GHKD_1590_MONOMER or MetaCyc_GHKD_3082_MONOMER or MetaCyc_GHKD_3152_MONOMER or MetaCyc_GHKD_3162_MONOMER
   KEGG R03026

8. 5-methyltetrahydrofolate:NAD+ oxidoreductase, EC 1.5.1.20
   H(+) + NADH(2-) + (6R)-5,10-methylenetetrahydrofolate <=> 5-methyltetrahydrofolate(2-) + NAD(+)  (intracellular)
   Genes: Mmwyl1_0703 or MetaCyc_GHKD_705_MONOMER
   KEGG R07168

9. isocitrate hydro-lyase (cis-aconitate-forming), EC 4.2.1.3
   H2O + cis-aconitate(3-) <=> isocitrate(3-)  (intracellular)
   Genes: Mmwyl1_1881 or Mmwyl1_2097
   KEGG R01900

10. Isocitrate:NADP+ oxidoreductase (decarboxylating), EC 1.1.1.42
   CO(2) + 2-oxoglutarate + NADPH <=> NADP(+) + isocitrate(3-)  (intracellular)
   Genes: Mmwyl1_3267
   KEGG R00267

11. 3-oxopropanoate:NADP+ oxidoreductase (CoA-malonylating), EC 1.2.1.-, 1.2.1.18, 1.2.1.75
   H(+) + malonyl-CoA(5-) + NADPH <=> CoA + 3-oxopropanoate + NADP(+)  (intracellular)
   Genes: Mmwyl1_1597 or Mmwyl1_3349 or Mmwyl1_3662 or Mmwyl1_4044
   KEGG R00740

12. 3-hydroxypropionate:NADP+ oxidoreductase, EC 1.1.1.-, 1.1.1.298
   H(+) + 3-oxopropanoate + NADPH <=> NADP(+) + 3-hydroxypropanoate  (intracellular)
   KEGG R09289

13. 5,10-methylenetetrahydrofolate:NADP+ oxidoreductase, EC 1.5.1.5
   (6R)-5,10-methylenetetrahydrofolate + NADP(+) <=> (6R)-5,10-methenyltetrahydrofolate + NADPH  (intracellular)
   Genes: Mmwyl1_3759 or MetaCyc_GHKD_3841_MONOMER
   KEGG R01220

14. 5,10-Methenyltetrahydrofolate 5-hydrolase (decyclizing), EC 3.5.4.9, 6.3.4.3
   H2O + (6R)-5,10-methenyltetrahydrofolate <=> H(+) + 10-formyltetrahydrofolate(2-)  (intracellular)
   Genes: Mmwyl1_3759 or MetaCyc_GHKD_3841_MONOMER
   KEGG R01655

15. Formate:tetrahydrofolate ligase (ADP-forming), EC 3.5.4.9, 6.3.4.3
   ATP + formate + (6S)-5,6,7,8-tetrahydrofolate <=> 10-formyltetrahydrofolate(2-) + ADP + phosphate  (intracellular)
   Genes: Mmwyl1_2809 or Mmwyl1_2987 or MetaCyc_GHKD_3841_MONOMER
   KEGG R00943

16. formate:NADP+ oxidoreductase, EC 1.2.1.2, 1.2.1.43
   formate + NADP(+) <=> CO(2) + NADPH  (intracellular)
   Genes: Mmwyl1_2273 or Mmwyl1_2274 or Mmwyl1_2276 or MetaCyc_GHKD_2312_MONOMER or MetaCyc_GHKD_2314_MONOMER
   KEGG R00134

17. phosphate:oxaloacetate carboxy-lyase (adding phosphate;phosphoenolpyruvate-forming), EC 4.1.1.31
   H(+) + oxaloacetate + phosphate <=> CO(2) + H2O + phosphoenolpyruvate  (intracellular)
   Genes: Mmwyl1_1255 or Mmwyl1_3504
   KEGG R00345

18. pyruvate:ferredoxin 2-oxidoreductase (CoA-acetylating), EC 1.2.7.-, 1.2.7.1
   H(+) + CO(2) + reduced ferredoxin + acetyl-CoA(4-) <=> CoA + oxidized ferredoxin + pyruvate  (intracellular)
   Genes: Mmwyl1_0058 or Mmwyl1_2306 or Mmwyl1_2307 or Mmwyl1_2798
   KEGG R01196

19. 2-oxoglutarate:ferredoxin oxidoreductase (decarboxylating), EC 1.2.7.3
   2 H(+) + CO(2) + 2 reduced ferredoxin + succinyl-CoA(5-) <=> CoA + 2 oxidized ferredoxin + 2-oxoglutarate  (intracellular)
   Genes: Mmwyl1_0058 or Mmwyl1_2798 or Mmwyl1_2799 or Mmwyl1_2800 or Mmwyl1_3122
   KEGG R01197

20. Pyruvate:carbon-dioxide ligase (ADP-forming), EC 6.4.1.1
   pyruvate + ATP + bicarbonate <=> H(+) + oxaloacetate + ADP + phosphate  (intracellular)
   Genes: Mmwyl1_3925 or Mmwyl1_3926 or Mmwyl1_3622 or Mmwyl1_3623 or Mmwyl1_3624 or MetaCyc_GHKD_4016_MONOMER or MetaCyc_GHKD_4017_MONOMER
   KEGG R00344

21. acetyl-CoA:oxaloacetate C-acetyltransferase [(pro-S)-carboxymethyl-forming, ADP-phosphorylating], EC 2.3.3.8, 4.1.3.6
   CoA + citrate + ATP <=> acetyl-CoA(4-) + oxaloacetate + ADP + phosphate  (intracellular)
   Genes: Mmwyl1_2805
   KEGG R00352

22. Acetate:CoA ligase (AMP-forming), EC 6.2.1.1
   diphosphate(3-) + AMP + acetyl-CoA(4-) <=> CoA + acetate + ATP  (intracellular)
   Genes: Mmwyl1_3006 or MetaCyc_GHKD_3068_MONOMER
   KEGG R00235

23. ATP:acetate phosphotransferase, EC 2.7.2.1, 2.7.2.15
   acetyl phosphate(2-) + ADP <=> acetate + ATP  (intracellular)
   Genes: Mmwyl1_2309 or MetaCyc_GHKD_2347_MONOMER
   KEGG R00315

24. Acetyl-CoA:acetyl-CoA C-acetyltransferase, EC 2.3.1.16, 2.3.1.9
   CoA + acetoacetyl-CoA(4-) <=> 2 acetyl-CoA(4-)  (intracellular)
   Genes: Mmwyl1_3053 or Mmwyl1_3097
   KEGG R00238

25. acetyl-CoA:phosphate acetyltransferase, EC 2.3.1.8
   CoA + acetyl phosphate(2-) <=> acetyl-CoA(4-) + phosphate  (intracellular)
   Genes: Mmwyl1_2310 or MetaCyc_GHKD_2348_MONOMER
   KEGG R00230

26. Acetyl-CoA:carbon-dioxide ligase (ADP-forming), EC 6.4.1.2
   H(+) + malonyl-CoA(5-) + ADP + phosphate <=> acetyl-CoA(4-) + ATP + bicarbonate  (intracellular)
   Genes: Mmwyl1_1288 or Mmwyl1_2044 or Mmwyl1_2981 or Mmwyl1_2982
   KEGG R00742

27. ATP:pyruvate,water phosphotransferase, EC 2.7.9.2
   H2O + pyruvate + ATP <=> 2 H(+) + AMP + phosphoenolpyruvate + phosphate  (intracellular)
   Genes: Mmwyl1_1405 or Mmwyl1_1078 or MetaCyc_GHKD_1420_MONOMER
   KEGG R00199

28. citrate hydro-lyase (cis-aconitate-forming), EC 4.2.1.3, 4.2.1.4
   H2O + cis-aconitate(3-) <=> citrate  (intracellular)
   Genes: Mmwyl1_1881 or Mmwyl1_2097 or MetaCyc_GHKD_1904_MONOMER or MetaCyc_GHKD_2120_MONOMER
   KEGG R01325

29. 3-Hydroxypropionyl-CoA hydro-lyase, EC 4.2.1.116, 4.2.1.17
   H2O + acryloyl-CoA(4-) <=> 3-hydroxypropanoyl-CoA(4-)  (intracellular)
   Genes: Mmwyl1_1578 or Mmwyl1_3101
   KEGG R03045

Subsystem: Carbon fixation pathways in prokaryotes